Organism: Manihot esculenta
Source: MapMan bin assignment (MapMan store resource 540)

Genes assigned to this bin (2):
- LOC110629281 (WD40 repeat-containing protein HOS15)
- LOC110628069 (WD40 repeat-containing protein HOS15)

MapMan bin: Chromatin organisation > post-translational histone modification > histone acetylation > HD1-type histone deacetylase family > class-I histone deacetylase activities > HDA9-PWR deacetylation complex > component HOS15
Identifier: 12.3.2.3.1.1.3
Parent bin: Chromatin organisation > post-translational histone modification > histone acetylation > HD1-type histone deacetylase family > class-I histone deacetylase activities > HDA9-PWR deacetylation complex
